MapMan bin: Chromatin organisation > post-translational histone modification > histone methylation > lysine methylation > class-I histone methyltransferase activities > PRC2 histone methylation complex > VRN/FIS/EMF core subcomplexes
Species: Cucumis sativus
Database: MapMan bin assignment (MapMan store resource 536)
Identifier: 12.3.1.1.2.1.1
Parent bin: Chromatin organisation > post-translational histone modification > histone methylation > lysine methylation > class-I histone methyltransferase activities > PRC2 histone methylation complex
Child terms with annotated genes: Chromatin organisation > post-translational histone modification > histone methylation > lysine methylation > class-I histone methyltransferase activities > PRC2 histone methylation complex > VRN/FIS/EMF core subcomplexes > component MSI1 (1); Chromatin organisation > post-translational histone modification > histone methylation > lysine methylation > class-I histone methyltransferase activities > PRC2 histone methylation complex > VRN/FIS/EMF core subcomplexes > component FIE (2); Chromatin organisation > post-translational histone modification > histone methylation > lysine methylation > class-I histone methyltransferase activities > PRC2 histone methylation complex > VRN/FIS/EMF core subcomplexes > component EMF2/VRN2/FIS2 (2); Chromatin organisation > post-translational histone modification > histone methylation > lysine methylation > class-I histone methyltransferase activities > PRC2 histone methylation complex > VRN/FIS/EMF core subcomplexes > catalytic component CLF/SWN/MEA (2)

Chromatin organisation > post-translational histone modification > histone methylation > lysine methylation > class-I histone methyltransferase activities > PRC2 histone methylation complex > VRN/FIS/EMF core subcomplexes > component MSI1 (1):
- csav3_3g010230

Chromatin organisation > post-translational histone modification > histone methylation > lysine methylation > class-I histone methyltransferase activities > PRC2 histone methylation complex > VRN/FIS/EMF core subcomplexes > component FIE (2):
csav3_ung229030 csav3_3g022910

Chromatin organisation > post-translational histone modification > histone methylation > lysine methylation > class-I histone methyltransferase activities > PRC2 histone methylation complex > VRN/FIS/EMF core subcomplexes > component EMF2/VRN2/FIS2 (2):
csav3_3g002420, csav3_4g004260

Chromatin organisation > post-translational histone modification > histone methylation > lysine methylation > class-I histone methyltransferase activities > PRC2 histone methylation complex > VRN/FIS/EMF core subcomplexes > catalytic component CLF/SWN/MEA (2):
csav3_2g016440, csav3_4g001250
